Cysteine and methionine metabolism - Paludihabitans sp. MB14-C6
KEGG pathway palm00270
Organism: Paludihabitans sp. MB14-C6 (Prokaryotes > Bacteria > Clostridia > Paludihabitans)
Derived from the reference map by orthology, which does not show that the pathway is active here.
Class: Metabolism > Amino acid metabolism

Cysteine and methionine are sulfur-containing amino acids. Cysteine is synthesized from serine through different pathways in different organism groups. In bacteria and plants, cysteine is converted from serine (via acetylserine) by transfer of hydrogen sulfide. In animals, methionine-derived homocysteine is used as sulfur source and its condensation product with serine (cystathionine) is converted to cysteine. Cysteine is metabolized to pyruvate in multiple routes. Methionine is an essential amino acid, which animals cannot synthesize. In bacteria and plants, methionine is synthesized from aspartate. S-Adenosylmethionine (SAM), synthesized from methionine and ATP, is a methyl group donor in many important transfer reactions including DNA methylation for regulation of gene expression. SAM may also be used to regenerate methionine in the methionine salvage pathway.

Cysteine biosynthesis, serine => cysteine (module M00021, complete in this genome):
Step 1: L-Serine <=> O-Acetyl-L-serine. L-Serine + Acetyl-CoA <=> O-Acetyl-L-serine + CoA (R00586, EC 2.3.1.30). Catalysed by serine O-acetyltransferase: epsC (RBG61_10720).
Step 2: O-Acetyl-L-serine + Hydrogen sulfide => L-Cysteine. O-Acetyl-L-serine + Hydrogen sulfide <=> L-Cysteine + Acetate (R00897, EC 2.5.1.47). Catalysed by cysteine synthase: cysK (RBG61_04280).

Methionine biosynthesis, aspartate => homoserine => methionine (module M00017, partly present):
Step 1: L-Aspartate => 4-Phospho-L-aspartate. ATP + L-Aspartate <=> ADP + 4-Phospho-L-aspartate (R00480, EC 2.7.2.4). Catalysed by aspartate kinase: RBG61_02830.
Step 2: 4-Phospho-L-aspartate => L-Aspartate 4-semialdehyde. L-Aspartate 4-semialdehyde + Orthophosphate + NADP+ <=> 4-Phospho-L-aspartate + NADPH + H+ (R02291, EC 1.2.1.11). Catalysed by aspartate-semialdehyde dehydrogenase: asd (RBG61_13860).
Step 3: L-Aspartate 4-semialdehyde <=> L-Homoserine. L-Homoserine + NAD+ <=> L-Aspartate 4-semialdehyde + NADH + H+ (R01773, EC 1.1.1.3). Catalysed by homoserine dehydrogenase: RBG61_02840. Alternatively: L-Homoserine + NADP+ <=> L-Aspartate 4-semialdehyde + NADPH + H+ (R01775, EC 1.1.1.3). Catalysed by homoserine dehydrogenase: RBG61_02840.
Step 4: L-Homoserine <=> O-Succinyl-L-homoserine. Succinyl-CoA + L-Homoserine <=> CoA + O-Succinyl-L-homoserine (R01777, EC 2.3.1.46). Catalysed by homoserine O-succinyltransferase/O-acetyltransferase: metA (RBG61_04790).
Step 5: O-Succinyl-L-homoserine => L-Cystathionine. Reaction R03260. No gene is listed for this step.
Step 6: From the product of step 3: L-Homoserine => O-Phospho-L-homoserine. ATP + L-Homoserine <=> ADP + O-Phospho-L-homoserine (R01771, EC 2.7.1.39). Catalysed by homoserine kinase: thrB (RBG61_02835).
Step 7: O-Phospho-L-homoserine => L-Cystathionine. Reaction R13363. No gene is listed for this step.
Step 8: L-Cystathionine => L-Homocysteine. Reaction R01286. No gene is listed for this step.
Step 9: L-Homocysteine => L-Methionine. 5-Methyltetrahydrofolate + L-Homocysteine <=> Tetrahydrofolate + L-Methionine (R00946, EC 2.1.1.13). Catalysed by 5-methyltetrahydrofolate--homocysteine methyltransferase: RBG61_08615.

Cysteine biosynthesis, methionine => cysteine (module M00609, partly present):
Step 1: L-Methionine => S-Adenosyl-L-methionine. Orthophosphate + Diphosphate + S-Adenosyl-L-methionine <=> ATP + L-Methionine + H2O (R00177, EC 2.5.1.6). Catalysed by S-adenosylmethionine synthetase: metK (RBG61_10390).
Step 2: S-Adenosyl-L-methionine => S-Adenosyl-L-homocysteine. Reaction R10404. No gene is listed for this step.
Step 3: S-Adenosyl-L-homocysteine => S-Ribosyl-L-homocysteine. S-Adenosyl-L-homocysteine + H2O <=> S-Ribosyl-L-homocysteine + Adenine (R00194, EC 3.2.2.9). Catalysed by adenosylhomocysteine nucleosidase: RBG61_11225, RBG61_06010.
Step 4: S-Ribosyl-L-homocysteine => L-Homocysteine. S-Ribosyl-L-homocysteine <=> (S)-4,5-Dihydroxypentane-2,3-dione + L-Homocysteine (R01291, EC 4.4.1.21). Catalysed by S-ribosylhomocysteine lyase: RBG61_01805.
Step 5: L-Homocysteine => L-Cystathionine. Reaction R10305. No gene is listed for this step.
Step 6: L-Cystathionine <=> L-Cysteine. Reaction R01001. No gene is listed for this step.

Further reactions:
- S-Adenosyl-L-methionine => S-Adenosylmethioninamine. S-Adenosyl-L-methionine + H+ <=> S-Adenosylmethioninamine + CO2 (R00178, EC 4.1.1.50). Catalysed by S-adenosylmethionine decarboxylase: speD (RBG61_06925).
- S-Adenosylmethioninamine => 5'-Methylthioadenosine. S-Adenosylmethioninamine + Putrescine <=> 5'-Methylthioadenosine + Spermidine (R01920, EC 2.5.1.16). Catalysed by spermidine synthase: speE (RBG61_06935).
- 5'-Methylthioadenosine => 5-Methylthio-D-ribose. 5'-Methylthioadenosine + H2O <=> Adenine + 5-Methylthio-D-ribose (R01401, EC 3.2.2.9). Catalysed by adenosylhomocysteine nucleosidase: RBG61_11225, RBG61_06010.
- Methanethiol => L-Methionine. O-Acetyl-L-homoserine + Methanethiol <=> L-Methionine + Acetate (R00651, EC 2.5.1.49). Catalysed by O-acetylhomoserine (thiol)-lyase: RBG61_09055.
- L-Homoserine => O-Acetyl-L-homoserine. Acetyl-CoA + L-Homoserine <=> CoA + O-Acetyl-L-homoserine (R01776, EC 2.3.1.31). Catalysed by homoserine O-succinyltransferase/O-acetyltransferase: metA.
- O-Acetyl-L-homoserine => L-Homocysteine. O-Acetyl-L-homoserine + Hydrogen sulfide <=> L-Homocysteine + Acetate (R01287, EC 2.5.1.49). Catalysed by O-acetylhomoserine (thiol)-lyase: RBG61_09055.
- O-Acetyl-L-homoserine => L-Homocysteine. O-Acetyl-L-homoserine + Thiosulfate + Thioredoxin + H+ <=> L-Homocysteine + Sulfite + Thioredoxin disulfide + Acetate (R02026). Catalysed by O-acetylhomoserine (thiol)-lyase: RBG61_09055.
- 2-Oxobutanoate <=> (S)-2-Aminobutanoate. (S)-2-Aminobutanoate + 2-Oxoglutarate <=> 2-Oxobutanoate + L-Glutamate (R10991, EC 2.6.1.42). Catalysed by branched-chain amino acid aminotransferase: RBG61_06805.
- L-Serine => Dehydroalanine. L-Serine <=> Dehydroalanine + H2O (R00590, EC 4.3.1.17). Catalysed by L-serine dehydratase: sdaAB (RBG61_04270), sdaAA (RBG61_04275).
- O-Phospho-L-serine <=> 3-Phosphonooxypyruvate. O-Phospho-L-serine + 2-Oxoglutarate <=> 3-Phosphonooxypyruvate + L-Glutamate (R04173, EC 2.6.1.52). Catalysed by phosphoserine aminotransferase: serC (RBG61_07275).
- 3-Phosphonooxypyruvate <=> 3-Phospho-D-glycerate. 3-Phospho-D-glycerate + NAD+ <=> 3-Phosphonooxypyruvate + NADH + H+ (R01513, EC 1.1.1.95). Catalysed by D-3-phosphoglycerate dehydrogenase / 2-oxoglutarate reductase: RBG61_07270.
- O-Phospho-L-serine => L-Cysteine. O-Phospho-L-serine + Hydrogen sulfide <=> L-Cysteine + Orthophosphate (R07274, EC 2.5.1.47). Catalysed by cysteine synthase: cysK.

Modules complete in this genome:
- Cysteine biosynthesis, serine => cysteine (M00021)
